Organism: Lactococcus termiticola. Proteins placed by automatic annotation (unreviewed entries).

Member: glycerol-3-phosphate dehydrogenase [NAD(P)(+)] (EC 1.1.1.94); glycerol-3-phosphate dehydrogenase (NAD(+)) (EC 1.1.1.8). Genes: gpsA (NtB2_01387, A0A2R5HGT8)
  sn-glycerol 3-phosphate + NAD(+) = dihydroxyacetone phosphate + NADH + H(+) [RHEA:11092]
  sn-glycerol 3-phosphate + NADP(+) = dihydroxyacetone phosphate + NADPH + H(+) [RHEA:11096]

Pathway: glycerophospholipid metabolism (membrane lipid metabolism) in Lactococcus termiticola.
